A KEGG organism pathway
Organism: Polynucleobacter tropicus (Prokaryotes > Bacteria > Betaproteobacteria > Polynucleobacter)
Projected from a reference pathway through KEGG orthologs, so not all of it need apply to this organism.

[Reactions]
* L-Glutamate <=> Ammonia. L-Glutamate + NADP+ + H2O <=> 2-Oxoglutarate + Ammonia + NADPH + H+ (R00248, EC 1.4.1.13). Catalysed by glutamate synthase (NADPH) large chain: DCO17_00510; glutamate synthase (NADPH) small chain: gltD (DCO17_00515).
* L-Glutamine => L-Glutamate. 2 L-Glutamate + NADP+ <=> L-Glutamine + 2-Oxoglutarate + NADPH + H+ (R00114, EC 1.4.1.13). Catalysed by glutamate synthase (NADPH) large chain: DCO17_00510; glutamate synthase (NADPH) small chain: gltD.
* CO2 => HCO3-. HCO3- + H+ <=> CO2 + H2O (R10092, EC 4.2.1.1). Catalysed by carbonic anhydrase: DCO17_10110.
* HCO3- + Cyanate => Carbamate. Cyanate + H+ + HCO3- <=> CO2 + Carbamate (R03546, EC 4.2.1.104). Catalysed by cyanate lyase: cynS (DCO17_03540).
* 2-Nitropropane => Nitrite. Ethylnitronate + Oxygen + Reduced FMN <=> Acetaldehyde + Nitrite + FMN + H2O (R00025, EC 1.13.12.16). Catalysed by nitronate monooxygenase: DCO17_07945.

[Other genes on the map]
* DCO17_03525: nitrate ABC transporter substrate-binding protein [K15576]
* ntrB (DCO17_03530): nitrate ABC transporter, permease protein [K15577]
* DCO17_03535: nitrate/sulfonate/bicarbonate ABC transporter ATP-binding protein [K15578; EC 7.3.2.4]

This pathway is Nitrogen metabolism - Polynucleobacter tropicus.
KEGG pathway ptrp00910
Class: Metabolism > Energy metabolism
